Peptidoglycan biosynthesis in Mycolicibacterium alvei

Class: Cell wall biogenesis. Proteins placed by automatic annotation (unreviewed entries).

Member: D-alanine--D-alanine ligase (EC 6.3.2.4). Genes: ddl (MALV_15610, A0A6N4UMT5)
  2 D-alanine + ATP = D-alanyl-D-alanine + ADP + phosphate + H(+) [RHEA:11224]
Member: UDP-N-acetylmuramate dehydrogenase (EC 1.3.1.98). Genes: murB (MALV_27570, A0A6N4UW52)
  UDP-N-acetyl-alpha-D-muramate + NADP(+) = UDP-N-acetyl-3-O-(1-carboxyvinyl)-alpha-D-glucosamine + NADPH + H(+) [RHEA:12248]
Member: glutamate racemase (EC 5.1.1.3). Genes: murI (MALV_51410, A0A6N4UY74)
  L-glutamate = D-glutamate [RHEA:12813]
Member: UDP-N-acetylmuramoyl-L-alanine--D-glutamate ligase (EC 6.3.2.9). Genes: murD (MALV_03270, A0A6N4UP58)
  UDP-N-acetyl-alpha-D-muramoyl-L-alanine + D-glutamate + ATP = UDP-N-acetyl-alpha-D-muramoyl-L-alanyl-D-glutamate + ADP + phosphate + H(+) [RHEA:16429]
Member: UDP-N-acetylglucosamine 1-carboxyvinyltransferase (EC 2.5.1.7). Genes: murA (MALV_51130, A0A6N4V045)
  phosphoenolpyruvate + UDP-N-acetyl-alpha-D-glucosamine = UDP-N-acetyl-3-O-(1-carboxyvinyl)-alpha-D-glucosamine + phosphate [RHEA:18681]
Member: UDP-N-acetylmuramate--L-alanine ligase (EC 6.3.2.8). Genes: murC (MALV_03300, A0A6N4UML8)
  UDP-N-acetyl-alpha-D-muramate + L-alanine + ATP = UDP-N-acetyl-alpha-D-muramoyl-L-alanine + ADP + phosphate + H(+) [RHEA:23372]
Member: UDP-N-acetylmuramoyl-L-alanyl-D-glutamate--2,6-diaminopimelate ligase (EC 6.3.2.13). Genes: murE (MALV_03240, A0A6N4ULB5)
  UDP-N-acetyl-alpha-D-muramoyl-L-alanyl-D-glutamate + meso-2,6-diaminopimelate + ATP = UDP-N-acetyl-alpha-D-muramoyl-L-alanyl-gamma-D-glutamyl-meso-2,6-diaminopimelate + ADP + phosphate + H(+) [RHEA:23676]
Member: peptidoglycan glycosyltransferase (EC 2.4.99.28). Genes: ftsW (MALV_03280, A0A6N4UMV6)
  [GlcNAc-(1->4)-Mur2Ac(oyl-L-Ala-gamma-D-Glu-L-Lys-D-Ala-D-Ala)](n)-di-trans,octa-cis-undecaprenyl diphosphate + beta-D-GlcNAc-(1->4)-Mur2Ac(oyl-L-Ala-gamma-D-Glu-L-Lys-D-Ala-D-Ala)-di-trans,octa-cis-undecaprenyl diphosphate = [GlcNAc-(1->4)-Mur2Ac(oyl-L-Ala-gamma-D-Glu-L-Lys-D-Ala-D-Ala)](n+1)-di-trans,octa-cis-undecaprenyl diphosphate + di-trans,octa-cis-undecaprenyl diphosphate + H(+) [RHEA:23708]
Member: UDP-N-acetylmuramoyl-tripeptide--D-alanyl-D-alanine ligase (EC 6.3.2.10). Genes: murF (MALV_03250, A0A6N4UK61)
  D-alanyl-D-alanine + UDP-N-acetyl-alpha-D-muramoyl-L-alanyl-gamma-D-glutamyl-meso-2,6-diaminopimelate + ATP = UDP-N-acetyl-alpha-D-muramoyl-L-alanyl-gamma-D-glutamyl-meso-2,6-diaminopimeloyl-D-alanyl-D-alanine + ADP + phosphate + H(+) [RHEA:28374]
Member: phospho-N-acetylmuramoyl-pentapeptide-transferase (EC 2.7.8.13). Genes: mraY (MALV_03260, A0A6N4UNT4)
  UDP-N-acetyl-alpha-D-muramoyl-L-alanyl-gamma-D-glutamyl-meso-2,6-diaminopimeloyl-D-alanyl-D-alanine + di-trans,octa-cis-undecaprenyl phosphate = di-trans,octa-cis-undecaprenyl diphospho-N-acetyl-alpha-D-muramoyl-L-alanyl-D-glutamyl-meso-2,6-diaminopimeloyl-D-alanyl-D-alanine + UMP [RHEA:28386]
Member: undecaprenyldiphospho-muramoylpentapeptide beta-N-acetylglucosaminyltransferase (EC 2.4.1.227). Genes: murG (MALV_03290, A0A6N4UNH4)
  di-trans,octa-cis-undecaprenyl diphospho-N-acetyl-alpha-D-muramoyl-L-alanyl-D-glutamyl-meso-2,6-diaminopimeloyl-D-alanyl-D-alanine + UDP-N-acetyl-alpha-D-glucosamine = di-trans,octa-cis-undecaprenyl diphospho-[N-acetyl-alpha-D-glucosaminyl-(1->4)]-N-acetyl-alpha-D-muramoyl-L-alanyl-D-glutamyl-meso-2,6-diaminopimeloyl-D-alanyl-D-alanine + UDP + H(+) [RHEA:31227]
Member: lipid II isoglutaminyl synthase (glutamine-hydrolyzing) (EC 6.3.5.13); glutaminase (EC 3.5.1.2). Genes: gatD (MALV_39680, A0A6N4UYC6)
  beta-D-GlcNAc-(1->4)-Mur2Ac(oyl-L-Ala-gamma-D-Glu-L-Lys-D-Ala-D-Ala)-di-trans,octa-cis-undecaprenyl diphosphate + L-glutamine + ATP + H2O = beta-D-GlcNAc-(1->4)-Mur2Ac(oyl-L-Ala-D-isoglutaminyl-L-Lys-D-Ala-D-Ala)-di-trans,octa-cis-undecaprenyl diphosphate + L-glutamate + ADP + phosphate + H(+) [RHEA:57928]
  L-glutamine + H2O = L-glutamate + NH4(+) [RHEA:15889]
Member: lipid II isoglutaminyl synthase (glutamine-hydrolyzing) (EC 6.3.5.13). Genes: murT (MALV_39690, A0A6N4UZ18)
  beta-D-GlcNAc-(1->4)-Mur2Ac(oyl-L-Ala-gamma-D-Glu-L-Lys-D-Ala-D-Ala)-di-trans,octa-cis-undecaprenyl diphosphate + L-glutamine + ATP + H2O = beta-D-GlcNAc-(1->4)-Mur2Ac(oyl-L-Ala-D-isoglutaminyl-L-Lys-D-Ala-D-Ala)-di-trans,octa-cis-undecaprenyl diphosphate + L-glutamate + ADP + phosphate + H(+) [RHEA:57928]
  beta-D-GlcNAc-(1->4)-Mur2Ac(oyl-L-Ala-gamma-D-Glu-L-Lys-D-Ala-D-Ala)-di-trans,octa-cis-undecaprenyl diphosphate + ATP = beta-D-GlcNAc-(1->4)-Mur2Ac(oyl-L-Ala-gamma-D-O-P-Glu-L-Lys-D-Ala-D-Ala)-di-trans,octa-cis-undecaprenyl diphosphate + ADP [RHEA:59488]
  beta-D-GlcNAc-(1->4)-Mur2Ac(oyl-L-Ala-gamma-D-O-P-Glu-L-Lys-D-Ala-D-Ala)-di-trans,octa-cis-undecaprenyl diphosphate + NH4(+) = beta-D-GlcNAc-(1->4)-Mur2Ac(oyl-L-Ala-D-isoglutaminyl-L-Lys-D-Ala-D-Ala)-di-trans,octa-cis-undecaprenyl diphosphate + phosphate + H(+) [RHEA:57932]
Other members. Genes: MALV_06890 (A0A6N4UPJ9), MALV_25090 (A0A6N4UUQ2), MALV_36530 (A0A6N4UVS0), MALV_27560 (A0A6N4UVU1), MALV_33480 (A0A6N4UWL2), MALV_32070 (A0A6N4UXC1), MALV_44480 (A0A6N4UZN3), MALV_53800 (A0A6N4V1R2)
